Organism: Cutibacterium porci. Proteins placed by automatic annotation (unreviewed entries).

Other members. Genes: FYJ43_03760 (A0A7K0J5G5)

Pathway: protein glycosylation (protein modification) in Cutibacterium porci.
